Inositol phosphate metabolism in unclassified Blautia (metagenomic species pangenome msp_0272)
Subsystem of Gut microbiome atlas model msp_0272, a genome-scale metabolic model of unclassified Blautia (metagenomic species pangenome msp_0272). It holds 3 reactions.
The model file names no subsystems; reactions are grouped by the subsystem or pathway that their identifiers have in BiGG, VMH, KEGG or MetaCyc, so a group may be only a fragment of its pathway.

reaction | equation | compartment | EC | gene rule | PMID
rxn00881: myo-Inositol 1-phosphate phosphahydrolase | H2O + Inositol 1-phosphate => Phosphate + H+ + L-Inositol | cytosol | 3.1.3.25 | - | -
rxn00882: myo-Inositol 4-phosphate phosphahydrolase | H2O + Inositol 4-phosphate => Phosphate + H+ + L-Inositol | cytosol | 3.1.3.25 | - | -
rxn06365: ATP:1-Phosphatidyl-1D-myo-inositol 4-phosphotransferase | ATP + 1-Phosphatidyl-myo-inositol => ADP + Phosphatidylinositol 4-phosphate | cytosol | 2.7.1.67 | - | -